KDO(2)-lipid A biosynthesis in Hydrogenovibrio thermophilus

Class: Glycolipid biosynthesis. Proteins placed by automatic annotation (unreviewed entries).

Other members. Genes: acpP (EPV75_04000, A0A410H1W4)
